Purine catabolism in Prevotella veroralis F0319
Subsystem of AGORA2 Prevotella veroralis F0319, a genome-scale metabolic model of Prevotella veroralis F0319, version 2.01. It holds 15 reactions and 17 genes.
Reactions are grouped by the subsystem they have in other AGORA2 strains.

1. 5aizc decarboxylase, EC 4.1.1.21
   5-amino-1-(5-phospho-D-ribosyl)imidazole-4-carboxylate + proton -> 5-amino-1-(5-phospho-D-ribosyl)imidazole + Carbon dioxide  (cytoplasm)
   Genes: (unknown gene and HMPREF0973_RS05515) or HMPREF0973_RS05515
   MetaNetX MNXR81638

2. 5-Hydroxyisourate amidohydrolase
   5-Hydroxyisourate + Water <-> 5-Hydroxy-2-oxo-4-ureido-2,5-dihydro-1H-imidazole-5-carboxylate + proton  (cytoplasm)
   Genes: WP_004382526.1 or HMPREF0973_RS03415

3. 5-Nucleotidase (IMP), EC 3.1.3.5, 3.1.3.99
   Water + IMP -> Inosine + hydrogenphosphate  (cytoplasm)
   Genes: HMPREF0973_RS06535 or WP_039851449.1 or HMPREF0973_RS08230 or HMPREF0973_RS08225
   Rhea 27721; KEGG R01126; MetaNetX MNXR102030

4. Purine-Nucleoside Phosphorylase (Inosine), EC 2.4.2.1, 2.4.2.15
   Inosine + hydrogenphosphate <-> Hypoxanthine + alpha-D-Ribose 1-phosphate  (cytoplasm)
   Genes: HMPREF0973_RS06595 or HMPREF0973_RS09370 or WP_004383336.1
   Rhea 27649; KEGG R01863; MetaNetX MNXR103347

5. Purine-Nucleoside Phosphorylase (Deoxyinosine), EC 2.4.2.1, 2.4.2.4
   Deoxyinosine + hydrogenphosphate <-> 2-Deoxy-D-ribose 1-phosphate + Hypoxanthine  (cytoplasm)
   Genes: HMPREF0973_RS06595 or HMPREF0973_RS09370 or WP_004383336.1
   Rhea 27753; KEGG R02748; MetaNetX MNXR103348

6. Purine-Nucleoside Phosphorylase (Deoxyadenosine), EC 2.4.2.1
   2-deoxyadenosine + hydrogenphosphate <-> 2-Deoxy-D-ribose 1-phosphate + Adenine  (cytoplasm)
   Genes: HMPREF0973_RS06595 or HMPREF0973_RS09370 or WP_004383336.1
   Rhea 27745; KEGG R02557; MetaNetX MNXR103344

7. Purine-Nucleoside Phosphorylase (Deoxyguanosine), EC 2.4.2.1, 2.4.2.4
   Deoxyguanosine + hydrogenphosphate <-> 2-Deoxy-D-ribose 1-phosphate + Guanine  (cytoplasm)
   Genes: HMPREF0973_RS06595 or HMPREF0973_RS09370 or WP_004383336.1
   Rhea 27741; KEGG R01969; MetaNetX MNXR103346

8. Guanine Deaminase, EC 3.5.4.3
   Guanine + Water + proton -> Ammonium + Xanthine  (cytoplasm)
   Genes: HMPREF0973_RS11200
   Rhea 14668; KEGG R01676; MetaNetX MNXR100464

9. xanthine phosphoribosyltransferase, EC 2.4.2.22, 2.4.2.8
   5-Phospho-alpha-D-ribose 1-diphosphate + Xanthine -> Diphosphate + Xanthosine 5-phosphate  (cytoplasm)
   Genes: 649761.3.1737.peg
   KEGG R02142; MetaNetX MNXR105243

10. Xanthine phosphoribosyltransferase, reversible, EC 2.4.2.22, 2.4.2.8
   Diphosphate + Xanthosine 5-phosphate <-> 5-Phospho-alpha-D-ribose 1-diphosphate + Xanthine  (cytoplasm)
   Genes: HMPREF0973_RS12310 or HMPREF0973_RS08515 or WP_004383813.1
   MetaNetX MNXR70076

11. Xanthine:Oxygen Oxidoreductase, EC 1.17.3.2
   Water + O2 + Xanthine -> Hydrogen peroxide + Urate  (cytoplasm)
   Genes: WP_004381793.1
   MetaNetX MNXR5352

12. Purine-Nucleoside Phosphorylase (Guanosine), EC 2.4.2.1, 2.4.2.15
   Guanosine + hydrogenphosphate <-> Guanine + alpha-D-Ribose 1-phosphate  (cytoplasm)
   Genes: HMPREF0973_RS06595 or HMPREF0973_RS09370 or WP_004383336.1
   Rhea 13236; KEGG R02147; MetaNetX MNXR103345

13. Purine nucleoside:orthophosphate ribosyltransferase
   Nebularine + hydrogenphosphate <-> Purine + alpha-D-Ribose 1-phosphate  (cytoplasm)
   Genes: WP_004383336.1

14. 5-Ureido-4-imidazole carboxylate hydrolase
   5-Ureido-4-imidazole carboxylate + Water + 2 proton <-> 4-Amino-5-imidazolecarboxylic acid + Carbon dioxide + Ammonium  (cytoplasm)
   Genes: HMPREF0973_RS03450

15. Ureidoglycine aminohydrolase, EC 3.5.3.26
   Water + Ureidoglycine <-> Ammonium + (-)-Ureidoglycolate  (cytoplasm)
   Genes: HMPREF0973_RS03450
   MetaNetX MNXR84385